Transport, Inner Membrane in Photobacterium gaetbulicola Gung47 (part 2 of 2)
Subsystem of EMBL GEMs Photobacterium gaetbulicola Gung47, a genome-scale metabolic model of Photobacterium gaetbulicola Gung47. It holds 192 reactions and 135 genes.
The model file names no subsystems; reactions are grouped by the subsystem or pathway that their identifiers have in BiGG, VMH, KEGG or MetaCyc, so a group may be only a fragment of its pathway.

- ATP [cytosol] + H2O [cytosol] + Maltohexaose [periplasm] → ADP [cytosol] + H+ [cytosol] + Maltohexaose [cytosol] + Phosphate [cytosol]. Maltohexaose transport via ABC system (periplasm), encoded by WP_039465681.1 and WP_044620754.1 and WP_044620755.1 and WP_044620756.1.
- ATP [cytosol] + H2O [cytosol] + Maltopentaose [periplasm] → ADP [cytosol] + H+ [cytosol] + Maltopentaose [cytosol] + Phosphate [cytosol]. Maltopentaose transport via ABC system (periplasm), encoded by WP_039465681.1 and WP_044620754.1 and WP_044620755.1 and WP_044620756.1.
- ATP [cytosol] + H2O [cytosol] + Maltotriose [periplasm] → ADP [cytosol] + H+ [cytosol] + Maltotriose [cytosol] + Phosphate [cytosol]. Maltotriose transport via ABC system (periplasm) (EC 3.6.3), encoded by WP_039465681.1 and WP_044620754.1 and WP_044620755.1 and WP_044620756.1.
- ATP [cytosol] + H2O [cytosol] + Maltotetraose [periplasm] → ADP [cytosol] + H+ [cytosol] + Maltotetraose [cytosol] + Phosphate [cytosol]. Maltotetraose transport via ABC system (periplasm) (EC 3.6.3), encoded by WP_039465681.1 and WP_044620754.1 and WP_044620755.1 and WP_044620756.1.
- 2 Phosphate [cytosol] + D-Mannose 6-phosphate [periplasm] → D-Mannose 6-phosphate [cytosol] + 2 Phosphate [periplasm]. Mannose-6-phosphate transport via phosphate antiport (periplasm), encoded by WP_044622969.1.
- Phosphoenolpyruvate [cytosol] + 2(alpha-D-Mannosyl)-D-glycerate [periplasm] → 2(alpha-D-Mannosyl-6-phosphate)-D-glycerate [cytosol] + Pyruvate [cytosol]. 2-O-alpha-mannosyl-D-glycerate transport via PEP:Pyr PTS (periplasm), encoded by (WP_039457740.1 and WP_039460664.1 and WP_044624024.1) or (WP_039460664.1 and WP_044621767.1 and WP_044624024.1).
- Methanol [periplasm] ⇌ Methanol [cytosol]. Methanol reversible transport via diffusion (periplasm), spontaneous (no gene).
- ATP [cytosol] + H2O [cytosol] + L-Methionine [periplasm] → ADP [cytosol] + H+ [cytosol] + L-Methionine [cytosol] + Phosphate [cytosol]. L-methionine transport via ABC system (periplasm), encoded by (WP_039458191.1 and WP_039458195.1) or (WP_039458191.1 and WP_039458195.1 and WP_044622605.1) or (WP_044623601.1 and WP_082008539.1 and WP_082060633.1 and WP_082060634.1).
- Phosphoenolpyruvate [cytosol] + D-Mannitol [periplasm] → D-Mannitol 1-phosphate [cytosol] + Pyruvate [cytosol]. Mannitol transport via PEP:Pyr PTS (periplasm), encoded by (WP_039460664.1 and WP_044620736.1) or (WP_039460664.1 and WP_044620736.1 and WP_044624024.1).
- ATP [cytosol] + H2O [cytosol] + Methanesulfonate [periplasm] → ADP [cytosol] + H+ [cytosol] + Methanesulfonate [cytosol] + Phosphate [cytosol]. Methanesulfonate transport via ABC system (periplasm), encoded by WP_039457857.1 and WP_052829666.1 and WP_082060550.1.
- H+ [periplasm] + Nicotinate [periplasm] → H+ [cytosol] + Nicotinate [cytosol]. Nicotinic acid transport via proton symport  periplasm, no gene assigned.
- Nickel [cytosol] + H+ [periplasm] + Potassium [periplasm] → H+ [cytosol] + Potassium [cytosol] + Nickel [periplasm]. Nickel transport out via antiport (periplasm), encoded by WP_044621455.1 and WP_044621778.1 and WP_044622754.1 and WP_082060578.1.
- H2O [cytosol] + NMN [periplasm] → H+ [cytosol] + Nicotinamide [cytosol] + Alpha-D-Ribose 5-phosphate [cytosol]. NMN transport via NMN glycohydrolase (periplasm) (EC 3.2.2.14), no gene assigned.
- ATP [cytosol] + H2O [cytosol] + 1,2-didodecanoyl-sn-glycerol 3-phosphate [cytosol] → ADP [cytosol] + H+ [cytosol] + Phosphate [cytosol] + 1,2-didodecanoyl-sn-glycerol 3-phosphate [periplasm]. Phosphatidate transport via ABC system (n-C12:0, periplasm), encoded by WP_044622950.1 or WP_044623142.1.
- ATP [cytosol] + H2O [cytosol] + 1,2-ditetradecanoyl-sn-glycerol 3-phosphate [cytosol] → ADP [cytosol] + H+ [cytosol] + Phosphate [cytosol] + 1,2-ditetradecanoyl-sn-glycerol 3-phosphate [periplasm]. Phosphatidate transport via ABC system (n-C14:0, periplasm), encoded by WP_044622950.1 or WP_044623142.1.
- ATP [cytosol] + H2O [cytosol] + 1,2-ditetradec-7-enoyl-sn-glycerol 3-phosphate [cytosol] → ADP [cytosol] + H+ [cytosol] + Phosphate [cytosol] + 1,2-ditetradec-7-enoyl-sn-glycerol 3-phosphate [periplasm]. Phosphatidate transport via ABC system (n-C14:1, periplasm), encoded by WP_044622950.1 or WP_044623142.1.
- ATP [cytosol] + H2O [cytosol] + 1,2-dihexadecanoyl-sn-glycerol 3-phosphate [cytosol] → ADP [cytosol] + H+ [cytosol] + Phosphate [cytosol] + 1,2-dihexadecanoyl-sn-glycerol 3-phosphate [periplasm]. Phosphatidate transport via ABC system (n-C16:0, periplasm), encoded by WP_044622950.1 or WP_044623142.1.
- ATP [cytosol] + H2O [cytosol] + 1,2-dihexadec-9-enoyl-sn-glycerol 3-phosphate [cytosol] → ADP [cytosol] + H+ [cytosol] + Phosphate [cytosol] + 1,2-dihexadec-9-enoyl-sn-glycerol 3-phosphate [periplasm]. Phosphatidate transport via ABC system (n-C16:1, periplasm), encoded by WP_044622950.1 or WP_044623142.1.
- ATP [cytosol] + H2O [cytosol] + 1,2-dioctadecanoyl-sn-glycerol 3-phosphate [cytosol] → ADP [cytosol] + H+ [cytosol] + Phosphate [cytosol] + 1,2-dioctadecanoyl-sn-glycerol 3-phosphate [periplasm]. Phosphatidate transport via ABC system (n-C18:0, periplasm), encoded by WP_044622950.1 or WP_044623142.1.
- ATP [cytosol] + H2O [cytosol] + 1,2-dioctadec-11-enoyl-sn-glycerol 3-phosphate [cytosol] → ADP [cytosol] + H+ [cytosol] + Phosphate [cytosol] + 1,2-dioctadec-11-enoyl-sn-glycerol 3-phosphate [periplasm]. Phosphatidate transport via ABC system (n-C18:1, periplasm), encoded by WP_044622950.1 or WP_044623142.1.
- ATP [cytosol] + H2O [cytosol] + Phosphatidylethanolamine (didodecanoyl, n-C12:0) [cytosol] → ADP [cytosol] + H+ [cytosol] + Phosphate [cytosol] + Phosphatidylethanolamine (didodecanoyl, n-C12:0) [periplasm]. Phosphatidylethanolamine transport via ABC system (n-C12:0, periplasm), encoded by WP_044622735.1 or WP_044622950.1 or WP_044623142.1.
- ATP [cytosol] + H2O [cytosol] + Phosphatidylethanolamine (ditetradecanoyl, n-C14:0) [cytosol] → ADP [cytosol] + H+ [cytosol] + Phosphate [cytosol] + Phosphatidylethanolamine (ditetradecanoyl, n-C14:0) [periplasm]. Phosphatidylethanolamine transport via ABC system (n-C14:0, periplasm), encoded by WP_044622950.1 or WP_044623142.1.
- ATP [cytosol] + H2O [cytosol] + Phosphatidylethanolamine (ditetradec-7-enoyl, n-C14:1) [cytosol] → ADP [cytosol] + H+ [cytosol] + Phosphate [cytosol] + Phosphatidylethanolamine (ditetradec-7-enoyl, n-C14:1) [periplasm]. Phosphatidylethanolamine transport via ABC system (n-C14:1, periplasm), encoded by WP_044622950.1 or WP_044623142.1.
- ATP [cytosol] + H2O [cytosol] + Phosphatidylethanolamine (dihexadecanoyl, n-C16:0) [cytosol] → ADP [cytosol] + H+ [cytosol] + Phosphate [cytosol] + Phosphatidylethanolamine (dihexadecanoyl, n-C16:0) [periplasm]. Phosphatidylethanolamine transport via ABC system (n-C16:0, periplasm), encoded by WP_044622735.1 or WP_044622950.1 or WP_044623142.1.
- ATP [cytosol] + H2O [cytosol] + Phosphatidylethanolamine (dihexadec-9enoyl, n-C16:1) [cytosol] → ADP [cytosol] + H+ [cytosol] + Phosphate [cytosol] + Phosphatidylethanolamine (dihexadec-9enoyl, n-C16:1) [periplasm]. Phosphatidylethanolamine transport via ABC system (n-C16:1, periplasm), encoded by WP_044622735.1 or WP_044622950.1 or WP_044623142.1.
- ATP [cytosol] + H2O [cytosol] + Phosphatidylethanolamine (dioctadecanoyl, n-C18:0) [cytosol] → ADP [cytosol] + H+ [cytosol] + Phosphate [cytosol] + Phosphatidylethanolamine (dioctadecanoyl, n-C18:0) [periplasm]. Phosphatidylethanolamine transport via ABC system (n-C18:0, periplasm), encoded by WP_044622735.1 or WP_044622950.1 or WP_044623142.1.
- ATP [cytosol] + H2O [cytosol] + Phosphatidylethanolamine (dioctadec-11-enoyl, n-C18:1) [cytosol] → ADP [cytosol] + H+ [cytosol] + Phosphate [cytosol] + Phosphatidylethanolamine (dioctadec-11-enoyl, n-C18:1) [periplasm]. Phosphatidylethanolamine transport via ABC system (n-C18:1, periplasm), encoded by WP_044622735.1 or WP_044622950.1 or WP_044623142.1.
- ATP [cytosol] + H2O [cytosol] + Phosphatidylglycerol (didodecanoyl, n-C12:0) [cytosol] → ADP [cytosol] + H+ [cytosol] + Phosphate [cytosol] + Phosphatidylglycerol (didodecanoyl, n-C12:0) [periplasm]. Phosphatidylglycerol transport via ABC system (n-C12:0, periplasm), encoded by WP_044622950.1 or WP_044623142.1.
- ATP [cytosol] + H2O [cytosol] + Phosphatidylglycerol (ditetradecanoyl, n-C14:0) [cytosol] → ADP [cytosol] + H+ [cytosol] + Phosphate [cytosol] + Phosphatidylglycerol (ditetradecanoyl, n-C14:0) [periplasm]. Phosphatidylglycerol transport via ABC system (n-C14:0, periplasm), encoded by WP_044622950.1 or WP_044623142.1.
- ATP [cytosol] + H2O [cytosol] + Phosphatidylglycerol (ditetradec-7-enoyl, n-C14:1) [cytosol] → ADP [cytosol] + H+ [cytosol] + Phosphate [cytosol] + Phosphatidylglycerol (ditetradec-7-enoyl, n-C14:1) [periplasm]. Phosphatidylglycerol transport via ABC system (n-C14:1, periplasm), encoded by WP_044622950.1 or WP_044623142.1.
- ATP [cytosol] + H2O [cytosol] + Phosphatidylglycerol (dihexadecanoyl, n-C16:0) [cytosol] → ADP [cytosol] + H+ [cytosol] + Phosphate [cytosol] + Phosphatidylglycerol (dihexadecanoyl, n-C16:0) [periplasm]. Phosphatidylglycerol transport via ABC system (n-C16:0, periplasm), encoded by WP_044622950.1 or WP_044623142.1.
- ATP [cytosol] + H2O [cytosol] + Phosphatidylglycerol (dihexadec-9-enoyl, n-C16:1) [cytosol] → ADP [cytosol] + H+ [cytosol] + Phosphate [cytosol] + Phosphatidylglycerol (dihexadec-9-enoyl, n-C16:1) [periplasm]. Phosphatidylglycerol transport via ABC system (n-C16:1, periplasm), encoded by WP_044622950.1 or WP_044623142.1.
- ATP [cytosol] + H2O [cytosol] + Phosphatidylglycerol (dioctadecanoyl, n-C18:0) [cytosol] → ADP [cytosol] + H+ [cytosol] + Phosphate [cytosol] + Phosphatidylglycerol (dioctadecanoyl, n-C18:0) [periplasm]. Phosphatidylglycerol transport via ABC system (n-C18:0, periplasm), encoded by WP_044622950.1 or WP_044623142.1.
- ATP [cytosol] + H2O [cytosol] + Phosphatidylglycerol (dioctadec-11-enoyl, n-C18:1) [cytosol] → ADP [cytosol] + H+ [cytosol] + Phosphate [cytosol] + Phosphatidylglycerol (dioctadec-11-enoyl, n-C18:1) [periplasm]. Phosphatidylglycerol transport via ABC system (n-C18:1, periplasm), encoded by WP_044622950.1 or WP_044623142.1.
- ATP [cytosol] + H2O [cytosol] + Phosphatidylglycerophosphate (didodecanoyl, n-C12:0) [cytosol] → ADP [cytosol] + H+ [cytosol] + Phosphate [cytosol] + Phosphatidylglycerophosphate (didodecanoyl, n-C12:0) [periplasm]. Phosphatidylglycerophosphate transport via ABC system (n-C12:0, periplasm), encoded by WP_044622735.1 or WP_044622950.1 or WP_044623142.1.
- ATP [cytosol] + H2O [cytosol] + Phosphatidylglycerophosphate (ditetradecanoyl, n-C14:0) [cytosol] → ADP [cytosol] + H+ [cytosol] + Phosphate [cytosol] + Phosphatidylglycerophosphate (ditetradecanoyl, n-C14:0) [periplasm]. Phosphatidylglycerophosphate transport via ABC system (n-C14:0, periplasm), encoded by WP_044622950.1 or WP_044623142.1.
- ATP [cytosol] + H2O [cytosol] + Phosphatidylglycerophosphate (ditetradec-7-enoyl, n-C14:1) [cytosol] → ADP [cytosol] + H+ [cytosol] + Phosphate [cytosol] + Phosphatidylglycerophosphate (ditetradec-7-enoyl, n-C14:1) [periplasm]. Phosphatidylglycerophosphate transport via ABC system (n-C14:1, periplasm), encoded by WP_044622950.1 or WP_044623142.1.
- ATP [cytosol] + H2O [cytosol] + Phosphatidylglycerophosphate (dihexadecanoyl, n-C16:0) [cytosol] → ADP [cytosol] + H+ [cytosol] + Phosphate [cytosol] + Phosphatidylglycerophosphate (dihexadecanoyl, n-C16:0) [periplasm]. Phosphatidylglycerophosphate transport via ABC system (n-C16:0, periplasm), encoded by WP_044622735.1 or WP_044622950.1 or WP_044623142.1.
- ATP [cytosol] + H2O [cytosol] + Phosphatidylglycerophosphate (dihexadec-9-enoyl, n-C16:1) [cytosol] → ADP [cytosol] + H+ [cytosol] + Phosphate [cytosol] + Phosphatidylglycerophosphate (dihexadec-9-enoyl, n-C16:1) [periplasm]. Phosphatidylglycerophosphate transport via ABC system (n-C16:1, periplasm), encoded by WP_044622735.1 or WP_044622950.1 or WP_044623142.1.
- ATP [cytosol] + H2O [cytosol] + Phosphatidylglycerophosphate (dioctadecanoyl, n-C18:0) [cytosol] → ADP [cytosol] + H+ [cytosol] + Phosphate [cytosol] + Phosphatidylglycerophosphate (dioctadecanoyl, n-C18:0) [periplasm]. Phosphatidylglycerophosphate transport via ABC system (n-C18:0, periplasm), encoded by WP_044622735.1 or WP_044622950.1 or WP_044623142.1.
- ATP [cytosol] + H2O [cytosol] + Phosphatidylglycerophosphate (dioctadec-11-enoyl, n-C18:1) [cytosol] → ADP [cytosol] + H+ [cytosol] + Phosphate [cytosol] + Phosphatidylglycerophosphate (dioctadec-11-enoyl, n-C18:1) [periplasm]. Phosphatidylglycerophosphate transport via ABC system (n-C18:1, periplasm), encoded by WP_044622735.1 or WP_044622950.1 or WP_044623142.1.
- H+ [periplasm] + L-Phenylalanine [periplasm] ⇌ H+ [cytosol] + L-Phenylalanine [cytosol]. L-phenylalanine reversible transport via proton symport (periplasm), encoded by WP_044623718.1.
- Sodium [periplasm] + (R)-Pantothenate [periplasm] → Sodium [cytosol] + (R)-Pantothenate [cytosol]. Pantothenate sodium symporter (periplasm), encoded by WP_044622078.1.
- H+ [periplasm] + Propionate (n-C3:0) [periplasm] → H+ [cytosol] + Propionate (n-C3:0) [cytosol]. H+/Propionate symporter (periplasm), encoded by WP_039458662.1.
- Sodium [periplasm] + Propionate (n-C3:0) [periplasm] → Sodium [cytosol] + Propionate (n-C3:0) [cytosol]. Na+/Propionate symporter (periplasm), encoded by WP_039458662.1 or WP_044621732.1.
- H+ [periplasm] + Phenylpropanoate [periplasm] ⇌ H+ [cytosol] + Phenylpropanoate [cytosol]. 3-phenylpropionate transport via proton symport, reversible (periplasm), encoded by WP_044622072.1.
- ATP [cytosol] + H2O [cytosol] + L-Proline [periplasm] → ADP [cytosol] + H+ [cytosol] + Phosphate [cytosol] + L-Proline [cytosol]. L-proline transport via ABC system (periplasm), encoded by (WP_039458410.1 and WP_044623878.1 and WP_044623880.1) or (WP_044623878.1 and WP_044623879.1 and WP_044623880.1) or (WP_044623601.1 and WP_082008539.1 and WP_082060633.1 and WP_082060634.1).
- ATP [cytosol] + H2O [cytosol] + L-Prolinylglycine [periplasm] → ADP [cytosol] + H+ [cytosol] + Phosphate [cytosol] + L-Prolinylglycine [cytosol]. L-Prolinylglycine (Pro-Gly) transport via ABC system (periplasm), no gene assigned.
- Sodium [periplasm] + L-Proline [periplasm] → Sodium [cytosol] + L-Proline [cytosol]. Na+/Proline-L symporter (periplasm), encoded by WP_044621732.1.
- ATP [cytosol] + H2O [cytosol] + Putrescine [periplasm] → ADP [cytosol] + H+ [cytosol] + Phosphate [cytosol] + Putrescine [cytosol]. Putrescine transport via ABC system (periplasm) (EC 3.6.3.31), encoded by WP_044623505.1 or (WP_039461261.1 and WP_044623374.1 and WP_044623375.1 and WP_044624495.1).
- Pyridoxamine [periplasm] → Pyridoxamine [cytosol]. Pyridoxamine import, no gene assigned.
- Sodium [periplasm] + Pyruvate [periplasm] → Sodium [cytosol] + Pyruvate [cytosol]. Pyruvate transport via sodium symport, encoded by WP_039458662.1.
- ATP [cytosol] + H2O [cytosol] + D-Ribose [periplasm] → ADP [cytosol] + H+ [cytosol] + Phosphate [cytosol] + D-Ribose [cytosol]. D-ribose transport via ABC system (periplasm) (EC 3.6.3.17), encoded by WP_044621443.1 and WP_044621444.1 and WP_044621445.1 and WP_044621446.1.
- ATP [cytosol] + H2O [cytosol] + Salmochelin-S4 [cytosol] → ADP [cytosol] + H+ [cytosol] + Phosphate [cytosol] + Salmochelin-S4 [periplasm]. Salmochelin S4 transport via ABC system periplasm, encoded by WP_044621518.1.
- Phosphoenolpyruvate [cytosol] + Salicin [periplasm] → Pyruvate [cytosol] + Salicin 6-phosphate [cytosol]. Salicin transport via PEPPyr  periplasm, no gene assigned.
- H+ [periplasm] + L-Serine [periplasm] ⇌ H+ [cytosol] + L-Serine [cytosol]. L-serine reversible transport via proton symport (periplasm), encoded by WP_044622648.1 or WP_044623210.1.
- Sodium [periplasm] + L-Serine [periplasm] → Sodium [cytosol] + L-Serine [cytosol]. L-serine via sodium symport (periplasm), encoded by WP_044620906.1.
- ATP [cytosol] + H2O [cytosol] + Spermidine [periplasm] → ADP [cytosol] + H+ [cytosol] + Phosphate [cytosol] + Spermidine [cytosol]. Spermidine transport via ABC system (periplasm) (EC 3.6.3.31), encoded by WP_039461261.1 and WP_044623374.1 and WP_044623375.1 and WP_044624495.1.
- Phosphoenolpyruvate [cytosol] + Sucrose [periplasm] → Pyruvate [cytosol] + Sucrose 6-phosphate [cytosol]. Sucrose transport via PEP:Pyr  (periplasm), encoded by WP_044623447.1.
- 3 H+ [periplasm] + D-tartrate [periplasm] → 3 H+ [cytosol] + D-tartrate [cytosol]. D-tartrate transport via proton symport (3 H) (periplasm), encoded by WP_044623809.1.
- ATP [cytosol] + H2O [cytosol] + Taurine [periplasm] → ADP [cytosol] + H+ [cytosol] + Phosphate [cytosol] + Taurine [cytosol]. Taurine transport via ABC system (periplasm) (EC 3.6.3.36), encoded by (WP_039457857.1 and WP_044621925.1 and WP_052829666.1) or (WP_039457857.1 and WP_052829666.1 and WP_082060550.1).
- ATP [cytosol] + H2O [cytosol] + Thiamin [periplasm] → ADP [cytosol] + H+ [cytosol] + Phosphate [cytosol] + Thiamin [cytosol]. Thiamine transport via ABC system (periplasm), encoded by WP_044624293.1 and WP_044624294.1 and WP_082060710.1.
- Phosphoenolpyruvate [cytosol] + Trehalose [periplasm] → Pyruvate [cytosol] + Alpha,alpha'-Trehalose 6-phosphate [cytosol]. Trehalose transport via PEP:Pyr PTS (periplasm) (EC 2.7.1.69), encoded by (WP_039460662.1 and WP_039460664.1 and WP_044623758.1) or (WP_039460662.1 and WP_039460664.1 and WP_044623758.1 and WP_044624024.1).
- H+ [periplasm] + L-Tryptophan [periplasm] ⇌ H+ [cytosol] + L-Tryptophan [cytosol]. L-tryptophan reversible transport via proton symport (periplasm), encoded by WP_044622602.1 or WP_044623718.1.
- H+ [periplasm] + L-Tyrosine [periplasm] ⇌ H+ [cytosol] + L-Tyrosine [cytosol]. L-tyrosine reversible transport via proton symport (periplasm), encoded by WP_044623718.1 or WP_044623856.1.
- Urea [periplasm] ⇌ Urea [cytosol]. Urea transport via facilitate diffusion (periplasm), encoded by WP_044622347.1.
- ATP [cytosol] + H2O [cytosol] + L-Valine [periplasm] → ADP [cytosol] + H+ [cytosol] + Phosphate [cytosol] + L-Valine [cytosol]. L-valine transport via ABC system (periplasm), encoded by WP_044623601.1 and WP_082008539.1 and WP_082060633.1 and WP_082060634.1.
- H+ [periplasm] + L-Valine [periplasm] ⇌ H+ [cytosol] + L-Valine [cytosol]. L-valine reversible transport via proton symport (periplasm), encoded by WP_044624204.1.
- H+ [periplasm] + D-Xylose [periplasm] → H+ [cytosol] + D-Xylose [cytosol]. D-xylose transport in via proton symport (periplasm), encoded by WP_044620480.1 or WP_044620683.1.
- Zinc [cytosol] + H+ [periplasm] + Potassium [periplasm] → H+ [cytosol] + Potassium [cytosol] + Zinc [periplasm]. Zinc transport out via antiport (periplasm), encoded by WP_044621455.1 and WP_044621778.1 and WP_044622754.1 and WP_082060578.1.
- ATP [cytosol] + L-Cysteine [cytosol] + H2O [cytosol] → ADP [cytosol] + H+ [cytosol] + Phosphate [cytosol] + L-Cysteine [periplasm]. L-cysteine export via ABC system (cytoplasm to periplasm) (EC 3.6.3.21), encoded by WP_044623828.1 and WP_044623829.1.
- ATP [cytosol] + H2O [cytosol] + L-Cysteine [periplasm] → ADP [cytosol] + L-Cysteine [cytosol] + H+ [cytosol] + Phosphate [cytosol]. L-cysteine uptake via ABC system (periplasm) (EC 3.6.3.21), encoded by WP_044622207.1 and WP_044622208.1 and WP_044622209.1.
- L-Cysteine [cytosol] → L-Cysteine [periplasm]. L-cysteine export via facilitated transport, encoded by WP_044622010.1 or WP_044622991.1.
- H+ [periplasm] + D Arabinose [periplasm] → H+ [cytosol] + D Arabinose [cytosol]. D-arabinose transport via proton symport (periplasm), encoded by WP_039457536.1.
- H+ [periplasm] + D Arabinose [cytosol] → H+ [cytosol] + D Arabinose [periplasm]. D-arabinose transport via proton antiport (periplasm), encoded by WP_044621753.1 or WP_044623494.1.
- GTP [cytosol] + H2O [cytosol] + Fe2+ [periplasm] → Fe2+ [cytosol] + GDP [cytosol] + H+ [cytosol] + Phosphate [cytosol]. Iron (II) transport via ABC system (GTP) (periplasm), encoded by WP_039458871.1.
- Fe2+ [cytosol] + H+ [periplasm] + Potassium [periplasm] → H+ [cytosol] + Potassium [cytosol] + Fe2+ [periplasm]. Iron(II) transport out via antiport (periplasm), encoded by WP_044621455.1 and WP_044621778.1 and WP_044622754.1 and WP_082060578.1.
- Formate [periplasm] + H+ [periplasm] → Formate [cytosol] + H+ [cytosol]. Formate transport via proton symport (uptake only, periplasm), encoded by WP_044622667.1.
- Formate [cytosol] → Formate [periplasm]. Formate transport via diffusion (cytoplasm to periplasm), encoded by WP_044622667.1.
- Formate [cytosol] + Oxalate [periplasm] ⇌ Oxalate [cytosol] + Formate [periplasm]. Oxalate:Formate antiporter (periplasm), encoded by WP_039461639.1.
- H+ [cytosol] + Indole [cytosol] → H+ [periplasm] + Indole [periplasm]. Indole transport via proton symport, irreversible (periplasm), encoded by WP_039460164.1 or (WP_039460164.1 and WP_044621099.1) or (WP_039460164.1 and WP_044621099.1 and WP_044624263.1).
- H+ [periplasm] + Indole [periplasm] ⇌ H+ [cytosol] + Indole [cytosol]. Indole transport via proton symport, reversible (periplasm), encoded by WP_044622602.1.
- Lactose [cytosol] + H+ [periplasm] → H+ [cytosol] + Lactose [periplasm]. Lactose transport via proton aniport (periplasm), encoded by WP_044621753.1 or WP_044623928.1.
- H+ [periplasm] + Lactose [periplasm] ⇌ H+ [cytosol] + Lactose [cytosol]. Lactose transport via proton symport (periplasm), encoded by WP_039465548.1.
- H+ [periplasm] + Melibiose [periplasm] → H+ [cytosol] + Melibiose [cytosol]. Melibiose transport in via symport (periplasm), encoded by WP_052829858.1 or WP_082060510.1.
- Melibiose [cytosol] + H+ [periplasm] → H+ [cytosol] + Melibiose [periplasm]. Melibiose transport in via antiport (periplasm), encoded by WP_044621753.1.
- L-Threonine [cytosol] + H+ [periplasm] → H+ [cytosol] + L-Threonine [periplasm]. L-threonine efflux transport via proton antiport (periplasm), encoded by WP_039467069.1.
- Sodium [periplasm] + L-Threonine [periplasm] → Sodium [cytosol] + L-Threonine [cytosol]. L-threonine  via sodium symport (periplasm), encoded by WP_044620906.1.